# Protein biosynthesis > organelle machinery > plastidial ribosome > large ribosomal subunit proteome > component psRPL13

Organism: Petunia axillaris
Source: MapMan bin assignment (PLAZA 5.0)

Genes assigned to this bin (3):
- Peaxi162Scf00000g07410
- Peaxi162Scf00013g00028
- Peaxi162Scf00111g01331

Identifier: 17.7.2.1.11
Parent bin: Protein biosynthesis > organelle machinery > plastidial ribosome > large ribosomal subunit proteome
